One subsystem of EMBL GEMs Raineyella antarctica LZ 22, a genome-scale metabolic model of Raineyella antarctica LZ 22: 11 reactions and 15 genes.
The model file names no subsystems; reactions are grouped by the subsystem or pathway that their identifiers have in BiGG, VMH, KEGG or MetaCyc, so a group may be only a fragment of its pathway.

1. Oxoglutarate dehydrogenase (dihydrolipoamide S-succinyltransferase), EC 2.3.1.61
   Coenzyme A + S Succinyldihydrolipoamide → Succinyl-CoA + Dihydrolipoamide  (cytosol)
   Genes: WP_092605772.1

2. Succinyl-CoA synthetase (ADP-forming), EC 6.2.1.5
   ATP + Coenzyme A + Succinate ⇌ ADP + Phosphate + Succinyl-CoA  (cytosol)
   Genes: WP_092610857.1 and WP_092610861.1

3. Fumarase, EC 4.2.1.2
   Fumarate + H2O ⇌ L-Malate  (cytosol)
   Genes: WP_092606291.1 or WP_092612992.1

4. Malate dehydrogenase, EC 1.1.1.37
   L-Malate + Nicotinamide adenine dinucleotide ⇌ H+ + Nicotinamide adenine dinucleotide - reduced + Oxaloacetate  (cytosol)
   Genes: WP_092610837.1 or WP_092611033.1 or WP_092613448.1

5. Citrate synthase, EC 2.3.3.3
   Acetyl-CoA + H2O + Oxaloacetate → Citrate + Coenzyme A + H+  (cytosol)
   Genes: WP_092607625.1 or WP_092613420.1

6. Aconitase, EC 4.2.1.3
   Citrate ⇌ Isocitrate  (cytosol)
   Genes: WP_092608882.1

7. Isocitrate dehydrogenase (NADP), EC 1.1.1.42
   Isocitrate + Nicotinamide adenine dinucleotide phosphate ⇌ 2-Oxoglutarate + CO2 + Nicotinamide adenine dinucleotide phosphate - reduced  (cytosol)
   Genes: WP_092605624.1

8. 2 oxoglutarate decarboxylase, EC 4.1.1.71
   2-Oxoglutarate + H+ → CO2 + Succinic semialdehyde  (cytosol)
   Genes: WP_092609569.1

9. Citrate lyase, EC 4.1.3.6
   Citrate → Acetate + Oxaloacetate  (cytosol)
   Genes: WP_092605196.1

10. Malate dehydrogenase (ubiquinone 8 as acceptor)
   L-Malate + Ubiquinone-8 → Oxaloacetate + Ubiquinol-8  (cytosol)
   Genes: WP_092611681.1

11. Malate dehydrogenase (menaquinone 8 as acceptor)
   L-Malate + Menaquinone 8 → Menaquinol 8 + Oxaloacetate  (cytosol)
   Genes: WP_092611681.1

Subsystem: Citric Acid Cycle